S-adenosylmethioninamine biosynthesis in Paenibacillus pinisoli

Class: Amine and polyamine biosynthesis. Proteins placed by automatic annotation (unreviewed entries).

Sub-pathway: S-adenosylmethioninamine from S-adenosyl-L-methionine
Step 1 of 1: adenosylmethionine decarboxylase (EC 4.1.1.50). Genes: speD (D3P09_14830, A0A3A6PDY0), speH (D3P09_05540, A0A3A6PJC7)
  S-adenosyl-L-methionine + H(+) = S-adenosyl 3-(methylsulfanyl)propylamine + CO2 [RHEA:15981]
